Target: Rps14
Organism: Mus musculus (translated from human by orthology)
Identifier: P62264
Protein name: Small ribosomal subunit protein uS11

Regulation collected from pathway and interaction resources:
- Map3k1 acts on Rps14 [PhosphoPoint, SPIKE; PMID 14743216, 17145710]
- Signalling regulators without a cited paper, each activates Rps14: Eif1, Eif1a, Eif1ax, Eif2s2, Eif5, Eif5b, Eif6, Rps6kb1 [Wang]
- Ppara (Peroxisome proliferator-activated receptor alpha) represses transcription of Rps14 [ExTRI, NTNU.Curated; PMID 7784444, 8663275]
- Srebf1 (Sterol regulatory element-binding protein 1) induces transcription of Rps14 [ExTRI, NTNU.Curated; PMID 10551830, 11448969]
- Usf1 (Upstream stimulatory factor 1) induces transcription of Rps14 [ExTRI, NTNU.Curated; PMID 10976753]
- Binding partners, no direction known: Eif2s1 [HINT, Wang; PMID 32680882, 32883864, 33289941, 35489072, 37802027, 38287194]; Krr1 [HINT, HuRI, IntAct; PMID 33961781, 34516797, 32296183]; Rpl19 [HINT, Wang; PMID 33961781, 35271311]; Rps11 [HINT, Wang; PMID 20951136, 28723557, 35271311]; Rps16 [HINT, Wang; PMID 20951136, 35271311]; Rps19 [HINT, Wang; PMID 20951136, 33961781]; Rps26 [HINT, Wang; PMID 23636399, 25901680, 25957688, 26155016, 27665925, 28723557, 28732596, 29143818, 29875412, 31080011, 31160784, 32268098, 32680882, 32687489, 32744497, 32883864, 32908316, 32995777, 33009412, 33208940, 33289941, 33908345, 35489072, 35732735, 36259929, 36951107, 37020024, 37733586, 37802027, 37992713, 38227611, 38287194, 38641729]; Rps28 [HINT, Wang; PMID 20951136, 23636399, 25901680, 25957688, 27665925, 28723557, 28732596, 29143818, 29401259, 29875412, 31080011, 31160784, 32268098, 32680882, 32687489, 32744497, 32883864, 32908316, 32995777, 33009412, 33208940, 33289941, 33908345, 35489072, 35732735, 36259929, 37020024, 37733586, 37802027, 37992713, 38227611, 38287194]; Rps3a [HINT, IntAct, Wang; PMID 23636399, 25901680, 25957688, 26155016, 27665925, 28723557, 28732596, 29143818, 29401259, 29875412, 31080011, 31160784, 32268098, 32680882, 32687489, 32744497, 32883864, 32908316, 32995777, 33009412, 33208940, 33289941, 33908345, 33961781, 34516797, 35489072, 35732735, 36259929, 36321656, 36951107, 37020024, 37733586, 37802027, 37992713, 38227611, 38287194, 38641729, 30021884]; Rps5 [HINT, Wang; PMID 23636399, 25901680, 25957688, 26155016, 27665925, 28723557, 28732596, 29143818, 29401259, 29875412, 31080011, 31160784, 32268098, 32680882, 32687489, 32744497, 32883864, 32908316, 33009412, 33289941, 33908345, 35489072, 35732735, 36259929, 37020024, 37992713, 38227611, 38287194, 38641729]; Rps8 [HINT, Wang; PMID 28723557, 33961781]; Smad2 [HPRD, SPIKE; PMID 15231748, 16713569]; Taf9 [HINT, HPRD, IntAct, Lit-BM-17, SPIKE; PMID 23246961, 33961781, 16189514, 16713569]